Regulon: LOC106320069 targets (part 1 of 3)
Species: Brassica oleracea
Database: PlantRegMap

Genes with the motif in their promoter (4708):
LOC106295569 LOC106301987 LOC106336705 LOC106338012 LOC106293590 LOC106300797 LOC106326350 LOC106321254 LOC106313120 LOC106342747 LOC106312686 LOC106339220 LOC106327189 LOC106320353 LOC106294855 LOC106294970 LOC106317977 LOC106329737 LOC106302949 LOC106344372 LOC106320422 LOC106304266 LOC106300544 LOC106320386 LOC106328698
LOC106331259 LOC106305669 LOC106306096 LOC106343202 LOC106313196 LOC106325680 LOC106325851 LOC106336224 LOC106293119 LOC106319443 LOC106334010 LOC106326152 LOC106319470 LOC106327335 LOC106309669 LOC106343032 LOC106306170 LOC106344068 LOC106295553 LOC106310856 LOC106333939 LOC106339177 LOC106309825 LOC106306206 LOC106318714
LOC106302932 LOC106308157 LOC106331536 LOC106339737 LOC106314819 LOC106337989 LOC106334445 LOC106311884 LOC106338115 LOC106307042 LOC106313799 LOC106330990 LOC106304271 LOC106299821 LOC106344272 LOC106318748 LOC106301166 LOC106331737 LOC106344817 LOC106318668 LOC106299131 LOC106314770 LOC106343815 LOC106308472 LOC106317743
LOC106320799 LOC106337822 LOC106325368 LOC106313537 LOC106297677 LOC106303240 LOC106343961 LOC106336036 LOC106318932 LOC106301583 LOC106298753 LOC106330298 LOC106299548 LOC106311689 LOC106340038 LOC106327498 LOC106311280 LOC106329574 LOC106298286 LOC106295835 LOC106316815 LOC106332700 LOC106333495 LOC106314625 LOC106320423
LOC106318270 LOC106304306 LOC106313718 LOC106341572 LOC106331324 LOC106339886 LOC106315810 LOC106318654 LOC106338582 LOC106297928 LOC106316723 LOC106342639 LOC106319794 LOC106300094 LOC106334624 LOC106334935 LOC106323074 LOC106342594 LOC106317499 LOC106323104 LOC106302432 LOC106310679 LOC106333502 LOC106312191 LOC106328506
LOC106332590 LOC106328162 LOC106315614 LOC106296434 LOC106302743 LOC106320826 LOC106335080 LOC106311403 LOC106343328 LOC106319397 LOC106297450 LOC106317890 LOC106316661 LOC106343275 LOC106338413 LOC106338644 LOC106312891 LOC106303921 LOC106318276 LOC106298356 LOC106327077 LOC106325843 LOC106327185 LOC106319461 LOC106324191
LOC106312079 LOC106335585 LOC106298296 LOC106305866 LOC106300165 LOC106326726 LOC106320842 LOC106301216 LOC106300962 LOC106294237 LOC106342869 LOC106316735 LOC106310386 LOC106340415 LOC106309365 LOC106324939 LOC106302851 LOC106307523 LOC106305505 LOC106326990 LOC106327105 LOC106307215 LOC106293057 LOC106341899 LOC106312860
LOC106306584 LOC106312242 LOC106318178 LOC106326203 LOC106318329 LOC106326938 LOC106302561 LOC106318354 LOC106293451 LOC106311858 LOC106298372 LOC106312236 LOC106342219 LOC106341121 LOC106311868 LOC106336710 LOC106293667 LOC106297474 LOC106341262 LOC106309544 LOC106318676 LOC106302931 LOC106293696 LOC106298618 LOC106323235
LOC106302327 LOC106310156 LOC106306310 LOC106314411 LOC106319043 LOC106341601 LOC106315020 LOC106335487 LOC106317277 LOC106331147 LOC106310185 LOC106299363 LOC106317636 LOC106328750 LOC106344984 LOC106342266 LOC106307503 LOC106341160 LOC106325179 LOC106315077 LOC106308279 LOC106306929 LOC106344776 LOC106335184 LOC106305901
LOC106296491 LOC106342185 LOC106316853 LOC106333658 LOC106296885 LOC106336394 LOC106313809 LOC106307490 LOC106323583 LOC106337835 LOC106299971 LOC106299479 LOC106342985 LOC106305883 LOC106307865 LOC106338846 LOC106332617 LOC106327371 LOC106342412 LOC106301602 LOC106323599 LOC106319464 LOC106332664 LOC106314597 LOC106334303
LOC106304401 LOC106300023 LOC106342326 LOC106342043 LOC106302635 LOC106314149 LOC106316090 LOC106304924 LOC106318650 LOC106343213 LOC106304063 LOC106341911 LOC106325922 LOC106324015 LOC106337353 LOC106311730 LOC106341186 LOC106309481 LOC106343709 LOC106324990 LOC106323975 LOC106294958 LOC106295374 LOC106335028 LOC106308023
LOC106318516 LOC106309802 LOC106295433 LOC106324789 LOC106321935 LOC106311907 LOC106341700 LOC106302098 LOC106336453 LOC106311723 LOC106315946 LOC106332583 LOC106338709 LOC106335007 LOC106342603 LOC106293721 LOC106304089 LOC106342109 LOC106337445 LOC106340604 LOC106301281 LOC106306253 LOC106314363 LOC106310237 LOC106336016
LOC106308517 atp4 LOC106329934 LOC106302011 LOC106304231 LOC106292445 LOC106295718 LOC106299181 LOC106319426 LOC106343082 LOC106336315 LOC106341565 LOC106316786 LOC106309972 LOC106337375 LOC106300966 LOC106293648 LOC106315229 LOC106341441 LOC106306149 LOC106331916 LOC106325332 LOC106339435 LOC106326640 LOC106309244
LOC106336824 LOC106333180 LOC106338414 LOC106311002 LOC106317259 LOC106295059 LOC106311741 LOC106300707 LOC106330217 LOC106316459 LOC106336513 LOC106334949 LOC106338632 LOC106308679 LOC106311342 LOC106305429 LOC106302990 LOC106305641 LOC106319538 LOC106339495 LOC106343786 LOC106343614 LOC106337335 LOC106324605 TRNAP-UGG
TRNAW-CCA LOC106319764 LOC106335866 LOC106323483 LOC106330046 LOC106330937 LOC106334655 LOC106313392 LOC106328563 LOC106335190 TRNAV-AAC LOC106301389 LOC106326906 LOC106327384 LOC106344562 LOC106295980 LOC106331768 LOC106338750 LOC106344363 LOC106340410 LOC106338273 LOC106334198 LOC106305315 LOC106318677 LOC106302030
LOC106307592 LOC106337808 LOC106309667 LOC106318994 LOC106314076 LOC106302848 LOC106299040 LOC106296972 LOC106302991 LOC106308122 LOC106296283 LOC106317741 LOC106327951 TRNAQ-CUG LOC106318973 LOC106304915 LOC106305622 LOC106328135 LOC106313009 LOC106306364 LOC106318175 LOC106296315 LOC106334430 LOC106306213 LOC106333626
LOC106303732 LOC106303878 LOC106318924 LOC106294538 LOC106330840 LOC106293653 LOC106326233 LOC106335290 LOC106324653 LOC106304970 LOC106311631 LOC106307987 LOC106300117 LOC106327952 LOC106295884 LOC106327025 LOC106321027 LOC106306455 LOC106301663 LOC106335423 LOC106331715 LOC106329735 LOC106343376 LOC106344008 LOC106332180
LOC106334081 LOC106337240 LOC106336140 LOC106298843 LOC106322971 LOC106307165 LOC106323056 LOC106325907 LOC106328232 LOC106336075 LOC106311996 LOC106340939 LOC106306705 LOC106335497 LOC106343858 LOC106344980 LOC106326352 LOC106314876 LOC106330747 LOC106319071 LOC106331179 LOC106310930 LOC106327823 LOC106303258 LOC106329630
LOC106323790 LOC106329365 LOC106295520 LOC106306184 LOC106333884 LOC106293810 LOC106331370 LOC106343757 LOC106340377 LOC106326839 LOC106316564 LOC106298856 LOC106331331 LOC106342376 LOC106339541 LOC106343084 LOC106341230 LOC106332107 LOC106311936 LOC106341397 TRNAT-UGU LOC106335817 LOC106325037 LOC106313256 LOC106310153
LOC106325273 trnK LOC106325686 LOC106328050 LOC106303872 LOC106314868 LOC106319819 LOC106320394 LOC106332642 LOC106307056 LOC106300946 LOC106315668 LOC106343601 LOC106294719 LOC106311508 LOC106338971 LOC106300386 LOC106331821 LOC106295929 LOC106323787 LOC106335163 LOC106294103 LOC106329236 LOC106316272 LOC106314608
TRNAG-CCC LOC106337610 LOC106303059 LOC106294913 LOC106318955 LOC106335174 LOC106341564 LOC106335223 LOC106324029 LOC106322710 trnQ LOC106343911 LOC106299161 LOC106313114 LOC106295029 LOC106311716 LOC106294473 LOC106317591 LOC106300580 LOC106328390 LOC106317925 LOC106293208 LOC106308513 LOC106296518 LOC106333744
LOC106321236 LOC106339420 LOC106308911 LOC106306748 LOC106323798 LOC106330348 LOC106324292 LOC106322679 LOC106298015 LOC106339348 LOC106338124 LOC106343307 LOC106319527 LOC106306658 LOC106311974 LOC106300216 LOC106343220 LOC106293755 LOC106305400 LOC106293803 LOC106300449 LOC106300899 LOC106305874 LOC106321020 LOC106335828
LOC106322244 LOC106328321 LOC106334557 LOC106318643 LOC106313051 LOC106342598 LOC106309386 LOC106342587 LOC106341988 LOC106329790 LOC106340323 LOC106296722 LOC106305151 LOC106293463 LOC106328363 LOC106308170 LOC106337324 LOC106296324 LOC106312563 LOC106315213 LOC106341510 LOC106315352 LOC106314672 LOC106324544 LOC106293902
LOC106303870 LOC106300908 LOC106296167 LOC106303556 LOC106338218 LOC106315768 LOC106324226 LOC106314967 LOC106321423 LOC106335644 LOC106306895 LOC106327186 LOC106337302 LOC106322644 LOC106295006 LOC106294558 LOC106336547 LOC106342965 LOC106318912 LOC106335871 LOC106344997 LOC106298401 LOC106301568 LOC106311601 LOC106322672
LOC106341219 LOC106307871 LOC106297133 LOC106339750 LOC106302997 LOC106329516 LOC106297898 LOC106331971 TRNAR-ACG LOC106318006 LOC106312727 LOC106300305 LOC106338190 LOC106320461 LOC106336660 LOC106334540 LOC106327015 LOC106327330 LOC106332835 LOC106324117 LOC106308371 LOC106312667 LOC106323094 LOC106319930 LOC106298237
LOC106304151 LOC106318242 LOC106319315 LOC106310663 LOC106337824 LOC106323441 LOC106299917 LOC106301239 LOC106335600 LOC106341438 LOC106314853 LOC106328179 LOC106319613 LOC106342383 LOC106316774 LOC106297768 LOC106320496 LOC106320483 LOC106344515 LOC106312931 LOC106310143 LOC106308640 LOC106296440 LOC106318778 LOC106343427
LOC106310994 LOC106323904 LOC106300387 LOC106335826 LOC106320203 LOC106342434 LOC106314226 LOC106326338 LOC106324773 LOC106330489 LOC106322793 LOC106293296 LOC106305126 LOC106306039 LOC106343686 LOC106306484 LOC106301533 LOC106321545 LOC106342016 LOC106306321 LOC106335536 LOC106309039 LOC106292781 LOC106343553 LOC106334865
LOC106318363 LOC106319281 LOC106320748 LOC106335432 LOC106335403 LOC106315570 LOC106329180 LOC106293565 LOC106321771 LOC106334214 LOC106312155 LOC106299685 LOC106319762 LOC106300460 LOC106339954 LOC106293725 LOC106330692 LOC106305796 LOC106301063 LOC106301624 LOC106308714 LOC106341452 LOC106303106 LOC106328606 LOC106303398
LOC106337054 LOC106303093 LOC106326014 LOC106344901 LOC106331222 LOC106296178 LOC106302521 LOC106325478 LOC106318072 LOC106343517 LOC106309814 LOC106303930 LOC106331875 LOC106327524 LOC106319454 LOC106305162 LOC106324745 TRNAA-AGC LOC106299642 LOC106330267 LOC106335936 LOC106298340 LOC106325715 LOC106328104 LOC106311809
LOC106310319 LOC106313881 LOC106321201 LOC106327673 LOC106335692 LOC106336825 LOC106329481 LOC106310838 LOC106345076 LOC106337790 LOC106296126 LOC106340252 LOC106325187 LOC106326557 LOC106318232 LOC106319869 LOC106330733 LOC106298209 LOC106315123 LOC106335608 LOC106315903 LOC106317099 LOC106311629 LOC106343655 LOC106304582
LOC106301729 LOC106295773 LOC106336424 LOC106340298 LOC106342511 LOC106330547 LOC106336023 LOC106303229 LOC106342531 LOC106310073 LOC106292899 LOC106334895 LOC106337409 LOC106340338 LOC106329787 LOC106297002 LOC106296881 LOC106300457 LOC106314070 LOC106326026 LOC106344878 LOC106333002 LOC106320639 LOC106298435 LOC106311209
LOC106328136 LOC106318424 LOC106344452 LOC106319038 LOC106296932 LOC106335066 LOC106315496 LOC106326457 LOC106303302 LOC106313203 LOC106336602 LOC106310399 LOC106310739 LOC106306457 LOC106299931 LOC106319300 LOC106301430 LOC106317671 LOC106310538 LOC106301613 LOC106334784 LOC106319451 LOC106298379 LOC106332623 LOC106314026
LOC106321944 LOC106344280 LOC106334024 LOC106319598 LOC106317054 LOC106292399 LOC106313975 LOC106328178 LOC106303754 LOC106315585 LOC106328529 LOC106323311 LOC106309570 LOC106300511 LOC106306993 LOC106308258 LOC106301114 LOC106341486 LOC106292924 LOC106324746 LOC106338767 LOC106315406 LOC106296001 LOC106338089 LOC106330748
LOC106329810 LOC106309579 LOC106312194 LOC106292165 LOC106305011 LOC106321563 LOC106315610 LOC106319544 LOC106329676 LOC106331745 LOC106311565 LOC106307314 LOC106295329 LOC106294577 LOC106295665 LOC106316841 LOC106327714 LOC106334737 LOC106309766 LOC106294755 LOC106326355 LOC106342498 LOC106339891 LOC106326330 LOC106302397
LOC106320251 LOC106319161 LOC106312463 LOC106305515 LOC106332753 LOC106331598 LOC106314588 LOC106293478 LOC106297111 LOC106297990 LOC106322796 LOC106306232 LOC106293160 LOC106296357 LOC106301891 LOC106330346 LOC106312825 LOC106340068 LOC106308766 LOC106343666 LOC106302292 LOC106314217 LOC106292446 LOC106323281 LOC106293418
LOC106324182 LOC106300942 LOC106295771 LOC106322378 LOC106296071 LOC106326410 LOC106317913 LOC106297957 LOC106333804 LOC106333825 LOC106304698 LOC106300882 TRNAS-CGA LOC106314075 LOC106294468 LOC106319729 LOC106337172 LOC106324287 LOC106295244 LOC106301609 LOC106325723 LOC106337284 LOC106317210 LOC106339197 LOC106302961
LOC106318631 LOC106306953 LOC106330440 LOC106323298 LOC106322789 LOC106335247 LOC106318526 LOC106311826 LOC106344583 LOC106310493 LOC106342731 LOC106337139 LOC106332820 LOC106308083 LOC106300526 LOC106327351 LOC106292564 LOC106294437 LOC106323214 LOC106334091 LOC106313704 LOC106310488 LOC106315811 LOC106342749 LOC106321815
LOC106313458 LOC106342007 LOC106320679 LOC106305626 LOC106333247 LOC106306215 LOC106297351 LOC106334489 LOC106322995 LOC106294764 LOC106322692 LOC106331790 LOC106344795 LOC106330968 LOC106311927 LOC106335165 LOC106296787 LOC106294980 LOC106331208 LOC106340652 LOC106298845 LOC106332473 LOC106340651 LOC106339261 LOC106334916
LOC106332812 LOC106324409 LOC106336791 LOC106327377 LOC106306127 LOC106302914 LOC106344726 LOC106298879 LOC106294620 LOC106312300 LOC106296058 LOC106295493 LOC106314754 LOC106308427 LOC106318681 LOC106326901 LOC106294765 LOC106342679 LOC106303733 LOC106306324 LOC106300036 LOC106307312 LOC106292208 LOC106341543 LOC106323154
LOC106311356 LOC106302746 LOC106336376 LOC106300326 LOC106332608 LOC106342814 LOC106316810 LOC106340959 LOC106294699 LOC106316205 LOC106339717 LOC106305912 LOC106300208 LOC106326740 LOC106298104 LOC106320190 LOC106323435 LOC106343259 LOC106295494 LOC106334295 LOC106297712 LOC106323078 LOC106304182 LOC106316116 LOC106317828
LOC106292181 LOC106299055 LOC106309000 LOC106292525 LOC106317974 LOC106295298 LOC106294784 LOC106312153 LOC106336681 LOC106318001 LOC106296601 LOC106319618 LOC106296138 LOC106319241 LOC106340111 LOC106330946 LOC106318757 LOC106297547 LOC106322231 LOC106324880 LOC106338742 LOC106344323 LOC106334131 LOC106333272 LOC106318045
LOC106334955 LOC106300817 LOC106294698 LOC106324001 LOC106329994 LOC106299042 LOC106335726 LOC106332206 LOC106300096 LOC106335098 LOC106327292 LOC106302240 LOC106339026 LOC106328010 LOC106329870 LOC106327108 LOC106311926 LOC106317433 LOC106332285 LOC106324600 LOC106302694 LOC106297044 LOC106303783 LOC106299905 LOC106338915
LOC106328753 LOC106331674 LOC106334304 LOC106324933 LOC106312657 LOC106342132 LOC106300319 LOC106295880 LOC106299367 LOC106296775 LOC106331038 LOC106337067 LOC106307643 LOC106327366 LOC106343746 LOC106337192 LOC106317722 LOC106332083 LOC106313521 LOC106309632 LOC106312947 LOC106328406 LOC106343104 LOC106295138 LOC106308033
LOC106312474 LOC106301631 LOC106316266 LOC106311664 LOC106325651 LOC106320212 LOC106344989 LOC106308634 LOC106323352 LOC106296425 LOC106303007 LOC106329101 LOC106318880 LOC106326548 LOC106337236 LOC106328432 LOC106298573 LOC106321626 LOC106338048 LOC106328755 LOC106298645 LOC106321257 LOC106299267 LOC106337011 LOC106317151
LOC106335297 LOC106334850 LOC106296983 LOC106326925 LOC106324818 LOC106295105 LOC106309150 LOC106308940 LOC106327821 LOC106312465 LOC106334756 LOC106343147 LOC106309003 LOC106344654 LOC106314764 LOC106328283 LOC106344556 LOC106305424 LOC106337901 LOC106293411 LOC106299453 LOC106337307 LOC106338695 LOC106330447 LOC106341494
LOC106330209 LOC106310242 LOC106329221 LOC106325086 LOC106303226 LOC106303423 LOC106328825 LOC106295172 LOC106315633 LOC106309239 LOC106318280 LOC106308739 LOC106308572 LOC106296117 LOC106325858 LOC106312817 LOC106294464 LOC106318029 LOC106311842 LOC106333672 LOC106293015 LOC106306249 LOC106341180 LOC106332898 LOC106311351
LOC106332315 LOC106311234 LOC106314599 LOC106315762 LOC106303976 LOC106332297 LOC106330290 LOC106301015 LOC106321860 LOC106339256 LOC106306942 LOC106331260 LOC106344044 LOC106307363 TRNAL-CAA LOC106296371 LOC106330568 LOC106340644 LOC106341763 LOC106309852 LOC106323456 LOC106297908 LOC106332054 LOC106319944 LOC106313071
LOC106343103 LOC106320174 LOC106326402 LOC106310790 LOC106336395 LOC106334138 LOC106297716 LOC106330119 LOC106336266 LOC106305670 LOC106332311 LOC106343657 LOC106317342 LOC106327876 LOC106292720 LOC106301687 LOC106318264 LOC106337441 LOC106336097 LOC106311500 LOC106312656 LOC106326558 LOC106340936 LOC106320410 LOC106315881
LOC106344122 LOC106342604 LOC106328072 LOC106342389 LOC106304932 LOC106295382 LOC106327761 LOC106302719 LOC106313742 LOC106326385 LOC106302868 LOC106338743 LOC106330120 LOC106308062 LOC106312637 LOC106339394 LOC106343991 LOC106317895 LOC106317731 LOC106295283 LOC106335501 LOC106332660 LOC106303725 LOC106296550 LOC106299811
LOC106326315 LOC106341947 LOC106314077 LOC106306004 LOC106294440 LOC106301743 LOC106294352 LOC106302809 LOC106303705 LOC106299907 LOC106318250 LOC106312077 LOC106295632 LOC106319157 LOC106306013 LOC106341496 LOC106318089 LOC106341164 LOC106341865 TRNAS-AGA LOC106311510 LOC106317801 LOC106317870 LOC106294375 LOC106296640
LOC106310688 LOC106343271 LOC106306759 LOC106305468 LOC106325756 orf116 LOC106343917 LOC106332593 LOC106324723 LOC106319968 LOC106343475 LOC106302802 LOC106319513 LOC106317213 LOC106302367 LOC106336175 LOC106316470 LOC106331490 LOC106333961 LOC106325591 LOC106319400 LOC106296024 LOC106342619 LOC106324218 LOC106321042
LOC106329890 LOC106300858 LOC106338876 LOC106304034 LOC106320796 LOC106334260 LOC106336064 LOC106316208 LOC106297254 LOC106342701 LOC106296118 LOC106344213 LOC106334686 LOC106329408 LOC106306997 LOC106328676 LOC106330169 LOC106301961 nad9 LOC106300953 LOC106331001 LOC106339484 LOC106294074 LOC106323434 LOC106343252
LOC106299653 LOC106312089 LOC106306371 LOC106307696 LOC106327273 LOC106319683 LOC106315786 LOC106297003 LOC106294520 LOC106332497 LOC106335777 LOC106341557 LOC106303344 LOC106295361 TRNAS-UGA LOC106319216 LOC106303375 LOC106326469 LOC106317288 LOC106318904 LOC106315921 LOC106331547 LOC106312543 LOC106331388 LOC106295557
LOC106330540 LOC106333167 LOC106308360 LOC106332801 LOC106336699 LOC106316025 LOC106313738 LOC106316427 LOC106344671 LOC106312453 LOC106312746 LOC106296463 LOC106304077 LOC106338573 LOC106306780 LOC106325254 LOC106310309 LOC106308811 LOC106301790 LOC106324388 LOC106308077 LOC106300184 LOC106317769 LOC106335960 LOC106325249
LOC106311062 LOC106337543 LOC106323619 LOC106302421 LOC106327174 LOC106330958 LOC106337410 LOC106306720 LOC106338086 LOC106307957 LOC106295218 LOC106311364 LOC106299702 LOC106295639 LOC106310598 LOC106304775 LOC106342209 LOC106311913 LOC106330565 LOC106298554 LOC106315717 LOC106341144 LOC106322096 LOC106319143 LOC106336720
LOC106329068 LOC106293870 LOC106308932 LOC106296443 LOC106332846 LOC106296843 LOC106329202 LOC106311855 TRNAG-UCC LOC106308488 LOC106318375 LOC106337612 LOC106305624 LOC106308645 LOC106313218 LOC106324534 LOC106307078 LOC106308548 LOC106344353 LOC106328945 LOC106304403 LOC106331728 LOC106304850 LOC106303060 LOC106302412
LOC106324260 LOC106300462 LOC106338722 LOC106345083 LOC106303095 LOC106303730 LOC106342104 LOC106301711 LOC106342029 LOC106309170 LOC106303677 LOC106344932 LOC106317183 LOC106307790 LOC106343715 LOC106307557 LOC106295973 LOC106344689 LOC106295646 LOC106341874 LOC106340824 LOC106306216 LOC106293612 LOC106310875 LOC106294331
LOC106326650 LOC106325671 LOC106310296 LOC106330058 LOC106340301 LOC106296588 LOC106308176 LOC106336223 LOC106331082 LOC106319367 LOC106338476 LOC106321303 LOC106297315 LOC106297331 LOC106308673 LOC106296344 LOC106292286 LOC106293846 LOC106312504 LOC106308784 LOC106294609 LOC106309792 LOC106315475 LOC106306638 LOC106344192
LOC106295666 LOC106338618 LOC106300248 LOC106300338 LOC106301136 LOC106324129 LOC106327365 LOC106326766 LOC106306534 LOC106306151 LOC106334282 LOC106303912 LOC106298639 LOC106319051 LOC106306203 LOC106295240 LOC106295470 LOC106331264 LOC106302623 LOC106292978 LOC106339520 LOC106311567 LOC106318104 LOC106318638 LOC106320727
LOC106333337 LOC106295113 LOC106320233 LOC106339120 LOC106321620 LOC106292200 LOC106320481 LOC106330259 LOC106327660 LOC106310191 LOC106320241 LOC106309441 LOC106294104 LOC106307579 LOC106304190 LOC106298841 LOC106342378 LOC106295616 LOC106320572 LOC106311724 LOC106293003 LOC106306804 LOC106297686 LOC106317808 LOC106328304
LOC106310168 LOC106319156 LOC106325380 LOC106331629 LOC106332213 LOC106313297 LOC106330887 LOC106319168 LOC106330562 LOC106303391 LOC106307468 LOC106295905 LOC106330846 LOC106330753 LOC106332254 LOC106294592 LOC106303609 LOC106331566 LOC106336748 LOC106319362 LOC106341182 LOC106303261 LOC106328308 LOC106342433 LOC106293046
LOC106310250 LOC106300164 LOC106315769 LOC106311547 LOC106320363 LOC106334848 LOC106344494 LOC106295918 LOC106300254 LOC106344922 LOC106311994 LOC106293941 LOC106328438 LOC106325963 LOC106331569 LOC106314042 LOC106344618 LOC106319882 LOC106326714 LOC106315790 LOC106300044 LOC106305915 LOC106299770 LOC106301326 TRNAA-CGC
LOC106308108 LOC106300089 LOC106301514 LOC106324561 LOC106308843 LOC106319205 LOC106314986 LOC106337942 LOC106303512 LOC106298330 LOC106294514 LOC106320247 LOC106293829 LOC106342514 LOC106331639 LOC106307118 LOC106313064 LOC106343139 LOC106341773 LOC106338802 LOC106324412 LOC106301656 LOC106309370 LOC106301144 LOC106332487
